One subsystem of AGORA2 Campylobacter ureolyticus UMB0112, a genome-scale metabolic model of Campylobacter ureolyticus UMB0112, version 2.01: 19 reactions and 10 genes.

1. 4-amino-4-deoxychorismate synthase, EC 2.6.1.85
   chorismate + L-glutamine => 4-amino-4-deoxychorismate + L-glutamate  (cytosol)
   Genes: CYJ41_RS06730

2. dihydrofolate synthase, EC 6.3.2.12
   ATP + Dihydropteroate + L-glutamate => ADP + 7,8-Dihydrofolate + H+ + phosphate  (cytosol)
   Genes: CYJ41_RS00925 and CYJ41_RS00925

3. dihydrofolate reductase, EC 1.5.1.3
   7,8-Dihydrofolate + NADP+ <=> Folate + NADPH  (cytosol)
   Genes: CYJ41_RS01655

4. Dihydrofolate Reductase, EC 1.5.1.3
   7,8-Dihydrofolate + H+ + NADPH <=> NADP+ + 5,6,7,8-Tetrahydrofolate  (cytosol)
   Genes: CYJ41_RS01655

5. TetrahydrofolateL-glutamate gamma-ligase (ADP-forming), EC 6.3.2.17
   ATP + L-glutamate + 5,6,7,8-Tetrahydrofolate => ADP + H+ + phosphate + Tetrahydrofolyl-[Glu](2)  (cytosol)
   Genes: CYJ41_RS00925 and CYJ41_RS00925

6. Folylpolyglutamate Synthetase (10Fthf), EC 6.3.2.17
   10-Formyltetrahydrofolate + ATP + 4 L-glutamate => 10-formyltetrahydrofolate-[Glu](5) + ADP + 3 H2O + H+ + phosphate  (cytosol)
   Genes: CYJ41_RS00925 and CYJ41_RS00925

7. dihydroneopterin aldolase, EC 4.1.2.25
   Dihydroneopterin => 2-Amino-4-hydroxy-6-hydroxymethyl-7,8-dihydropteridine + glycolaldehyde  (cytosol)
   Genes: CYJ41_RS03955

8. dihydropteroate synthase, EC 2.5.1.15
   2-Amino-4-hydroxy-6-hydroxymethyl-7,8-dihydropteridine + 4-Aminobenzoate => Dihydropteroate + H2O  (cytosol)
   Genes: CYJ41_RS01655

9. 2-amino-4-hydroxy-6-hydroxymethyldihydropteridine diphosphokinase, EC 2.7.6.3
   2-Amino-4-hydroxy-6-hydroxymethyl-7,8-dihydropteridine + ATP => 2-Amino-4-hydroxy-6-hydroxymethyl-7,8-dihydropteridine diphosphate + AMP + H+  (cytosol)
   Genes: CYJ41_RS00195

10. dihydropteroate synthase, EC 2.5.1.15
   2-Amino-4-hydroxy-6-hydroxymethyl-7,8-dihydropteridine diphosphate + 4-Aminobenzoate => Dihydropteroate + Diphosphate  (cytosol)
   Genes: CYJ41_RS01655

11. 5-Formethyltetrahydrofolate Cyclo-Ligase, EC 6.3.3.2
   5-formyltetrahydrofolate(2-) + ATP => ADP + 5,10-Methenyltetrahydrofolate + phosphate  (cytosol)
   Genes: CYJ41_RS01345

12. Methenyltetrahydrofolate Cyclohydrolase, EC 3.5.4.9
   H2O + 5,10-Methenyltetrahydrofolate <=> 10-Formyltetrahydrofolate + H+  (cytosol)
   Genes: CYJ41_RS01115 and CYJ41_RS01115

13. formyltetrahydrofolate deformylase, EC 3.5.1.10
   10-Formyltetrahydrofolate + H2O => Formate + H+ + 5,6,7,8-Tetrahydrofolate  (cytosol)
   Genes: CYJ41_RS02565

14. Methylenetetrahydrofolate Dehydrogenase (NADP), EC 1.5.1.5
   5,10-Methylenetetrahydrofolate + NADP+ <=> 5,10-Methenyltetrahydrofolate + NADPH  (cytosol)
   Genes: CYJ41_RS01115 and CYJ41_RS01115

15. methylenetetrahydrofolate reductase NADPH2, EC 1.5.1.20
   5-Methyltetrahydrofolate + NADP+ <=> 2 H+ + 5,10-Methylenetetrahydrofolate + NADPH  (cytosol)
   Genes: CYJ41_RS03940

16. GTP 7, 8-8, 9-Dihydrolase, EC 3.5.4.16
   GTP + H2O => Formamidopyrimidine nucleoside triphosphate  (cytosol)
   Genes: CYJ41_RS07395

17. Formamidopyrimidine Nucleoside Triphosphate 7, 8-8, 9-Dihydrolase, EC 3.5.4.16
   Formamidopyrimidine nucleoside triphosphate + H2O => 2,5-Diaminopyrimidine nucleoside triphosphate + Formate + H+  (cytosol)
   Genes: CYJ41_RS07395

18. GTP 7, 8-8, 9-Dihydrolase, EC 3.5.4.16
   2,5-Diaminopyrimidine nucleoside triphosphate => 2,5-Diamino-6-(5-triphosphoryl-3,4-trihydroxy-2-oxopentyl)- amino-4-oxopyrimidine  (cytosol)
   Genes: CYJ41_RS07395

19. 2-Amino-4-Hydroxy-6- (Erythro-1, 2, 3-Trihydroxypropyl) Dihydropteridine Triphosphate 7, 8-8, 9-Dihydrolase, EC 3.5.4.16
   7,8-dihydroneopterin 3-triphosphate(4-) + H2O => 2,5-Diamino-6-(5-triphosphoryl-3,4-trihydroxy-2-oxopentyl)- amino-4-oxopyrimidine  (cytosol)
   Genes: CYJ41_RS07395

Subsystem: Folate metabolism